Caprolactam degradation - Pseudomonas quebecensis
KEGG pathway pqe00930
Organism: Pseudomonas quebecensis (Prokaryotes > Bacteria > other Gammaproteobacteria > Pseudomonas)
Projected from a reference pathway through KEGG orthologs, so not all of it need apply to this organism.
Only part of this genome's gene assignments is listed here.
Class: Metabolism > Xenobiotics biodegradation and metabolism

## Reactions
* 5-Carboxy-2-pentenoyl-CoA => (3S)-3-Hydroxyadipyl-CoA. 5-Carboxy-2-pentenoyl-CoA + H2O <=> (3S)-3-Hydroxyadipyl-CoA (R06942, EC 4.2.1.17). Catalysed by 3-hydroxyacyl-CoA dehydrogenase / enoyl-CoA hydratase / 3-hydroxybutyryl-CoA epimerase / enoyl-CoA isomerase: fadB (OSC50_16810).
* (3S)-3-Hydroxyadipyl-CoA => 3-Oxoadipyl-CoA. (3S)-3-Hydroxyadipyl-CoA + NAD+ <=> 3-Oxoadipyl-CoA + NADH + H+ (R06941, EC 1.1.1.35). Catalysed by 3-hydroxyacyl-CoA dehydrogenase / enoyl-CoA hydratase / 3-hydroxybutyryl-CoA epimerase / enoyl-CoA isomerase: fadB.
* Cyclohexyl isocyanide => N-Cyclohexylformamide. N-Cyclohexylformamide <=> Cyclohexyl isocyanide + H2O (R05771, EC 4.2.1.103). Catalysed by cyclohexyl-isocyanide hydratase: OSC50_15080.
